Selenocysteinyl-tRNA(Sec) biosynthesis in Cryobacterium psychrophilum

Class: Aminoacyl-tRNA biosynthesis. Proteins placed by automatic annotation (unreviewed entries).

Sub-pathway: L-seryl-tRNA(Sec) from L-serine and tRNA(Sec)
Step 1 of 1: serine--tRNA ligase (EC 6.1.1.11). Genes: serS (E3T53_08010, A0A4Y8KMP1)
  tRNA(Sec) + L-serine + ATP = L-seryl-tRNA(Sec) + AMP + diphosphate + H(+) [RHEA:42580]
  tRNA(Ser) + L-serine + ATP = L-seryl-tRNA(Ser) + AMP + diphosphate + H(+) [RHEA:12292]
